Purine metabolism in Thioalkalivibrio halophilus HL17
Subsystem of EMBL GEMs Thioalkalivibrio halophilus HL17, a genome-scale metabolic model of Thioalkalivibrio halophilus HL17. It holds 3 reactions and 1 gene.
The model file names no subsystems; reactions are grouped by the subsystem or pathway that their identifiers have in BiGG, VMH, KEGG or MetaCyc, so a group may be only a fragment of its pathway.

reaction | equation | compartment | EC | gene rule | PMID
Allantoin transport in via proton symport | Allantoin [extracellular space] + H+ [extracellular space] <=> Allantoin [cytosol] + H+ [cytosol] | several | - | - | -
Deoxyadenosine kinase | ATP + Deoxyadenosine => ADP + DAMP + H+ | cytosol | 2.7.1.76 | - | -
Deoxyguanosine kinase | ATP + Deoxyguanosine => ADP + DGMP + H+ | cytosol | 2.7.1.113, 2.7.1.145, 2.7.1.74 | WP_077244105.1 | -